Alanine, aspartate and glutamate metabolism in Caldicellulosiruptor obsidiansis (strain ATCC BAA-2073 / strain OB47)
Subsystem of Path2Models BMID000000142014, a genome-scale metabolic model of Caldicellulosiruptor obsidiansis (strain ATCC BAA-2073 / strain OB47). It holds 22 reactions and 31 genes.
The model assigns no subsystems; reactions are grouped by the KEGG pathway of their KEGG reaction, so a group may be only a fragment of its pathway. Arrows are two-way because the pipeline did not curate directions.

1. 5-phosphoribosylamine:diphosphate phospho-alpha-D-ribosyltransferase (glutamate-amidating) (MNXR55597_i), EC 2.4.2.14
   H2O + L-glutamine zwitterion + 5-phosphoribosyl diphosphate <-> diphosphate(3-) + 5-phosphonato-D-ribosylaminium(1-) + L-glutamate  (intracellular)
   Genes: COB47_1106 or MetaCyc_GH1S_1143_MONOMER
   KEGG R01072

2. hydrogen-carbonate:L-glutamine amido-ligase (ADP-forming, carbamate-phosphorylating) (MNXR33037_i), EC 6.3.5.5
   H2O + 2 ATP + L-glutamine zwitterion + bicarbonate <-> 2 H(+) + carbamoyl phosphate(2-) + 2 ADP + L-glutamate + phosphate  (intracellular)
   Genes: COB47_1013 or COB47_1014 or COB47_1175 or MetaCyc_GH1S_1040_MONOMER or MetaCyc_GH1S_1041_MONOMER or MetaCyc_GH1S_1212_MONOMER
   KEGG R00575

3. carbamoyl-phosphate:L-aspartate carbamoyltransferase (MNXR856_i), EC 2.1.3.2
   H(+) + N-carbamoyl-L-aspartate(2-) + phosphate <-> carbamoyl phosphate(2-) + L-aspartate(1-)  (intracellular)
   Genes: COB47_1178 or MetaCyc_GH1S_1215_MONOMER
   KEGG R01397

4. IMP:L-aspartate ligase (GDP-forming) (MNXR54990_i), EC 6.3.4.4
   H(+) + IMP(2-) + L-aspartate(1-) + GTP <-> 2 H(+) + GDP(2-) + N(6)-(1,2-dicarboxylatoethyl)-AMP(4-) + phosphate  (intracellular)
   Genes: COB47_0041 or MetaCyc_GH1S_41_MONOMER
   KEGG R01135

5. N6-(1,2-dicarboxyethyl)AMP AMP-lyase (fumarate-forming) (MNXR514_i), EC 4.3.2.2
   AMP + fumarate(2-) <-> N(6)-(1,2-dicarboxylatoethyl)-AMP(4-)  (intracellular)
   Genes: COB47_1404 or MetaCyc_GH1S_1441_MONOMER
   KEGG R01083

6. L-aspartate:L-glutamine amido-ligase (AMP-forming) (MNXR33036_i), EC 6.3.5.4
   H2O + ATP + L-glutamine zwitterion + L-aspartate(1-) <-> H(+) + diphosphate(3-) + AMP + L-asparagine zwitterion + L-glutamate  (intracellular)
   Genes: COB47_1015 or COB47_0600 or MetaCyc_GH1S_1042_MONOMER
   KEGG R00578

7. L-aspartate:ammonia ligase (AMP-forming) (MNXR844_i), EC 6.3.1.1, 6.3.5.4
   H(+) + diphosphate(3-) + AMP + L-asparagine zwitterion <-> NH4(+) + ATP + L-aspartate(1-)  (intracellular)
   Genes: COB47_1015 or MetaCyc_GH1S_1042_MONOMER
   KEGG R00483

8. L-Aspartic acid:oxygen oxidoreductase (deaminating) (MNXR863_i), EC 1.4.3.15, 1.4.3.16, 1.4.3.2
   H2O + dioxygen + L-aspartate(1-) <-> NH4(+) + hydrogen peroxide + oxaloacetate  (intracellular)
   Genes: COB47_1343
   KEGG R00357

9. L-Aspartate ammonia-lyase (MNXR869_i), EC 3.5.1.38, 4.3.1.1
   NH4(+) + fumarate(2-) <-> L-aspartate(1-)  (intracellular)
   Genes: COB47_0434
   KEGG R00490

10. L-Aspartate:2-oxoglutarate aminotransferase (MNXR32641_i), EC 2.6.1.1
   oxaloacetate + L-glutamate <-> 2-oxoglutarate + L-aspartate(1-)  (intracellular)
   Genes: COB47_1405
   KEGG R00355

11. L-Glutamate:NADP+ oxidoreductase (transaminating) (MNXR31609_i), EC 1.4.1.13
   H(+) + 2-oxoglutarate + L-glutamine zwitterion + NADPH <-> NADP(+) + 2 L-glutamate  (intracellular)
   Genes: COB47_0600 or COB47_1405 or COB47_1015 or MetaCyc_GH1S_610_MONOMER or MetaCyc_GH1S_2179_MONOMER
   KEGG R00114

12. L-glutamate:NAD+ oxidoreductase (transaminating) (MNXR31608_i), EC 1.4.1.14
   H(+) + NADH(2-) + 2-oxoglutarate + L-glutamine zwitterion <-> NAD(+) + 2 L-glutamate  (intracellular)
   Genes: COB47_0600 or COB47_1405 or COB47_1015 or MetaCyc_GH1S_610_MONOMER
   KEGG R00093

13. L-Glutamate:ammonia ligase (ADP-forming) (MNXR32767_i), EC 6.3.1.2
   H(+) + L-glutamine zwitterion + ADP + phosphate <-> NH4(+) + ATP + L-glutamate  (intracellular)
   Genes: COB47_0599 or MetaCyc_GH1S_609_MONOMER
   KEGG R00253

14. L-glutamine:D-fructose-6-phosphate isomerase (deaminating) (MNXR37162_i), EC 2.6.1.16
   L-glutamine zwitterion + beta-D-fructofuranose 6-phosphate(2-) <-> 2-ammonio-2-deoxy-D-glucopyranose 6-phosphate(1-) + L-glutamate  (intracellular)
   Genes: COB47_2095 or MetaCyc_GH1S_2144_MONOMER
   KEGG R00768

15. L-Glutamine amidohydrolase (MNXR32746_i), EC 1.4.1.13, 1.4.7.1, 3.5.1.2, 3.5.1.38, 4.3.3.6, 6.3.5.4, 6.3.5.5
   H2O + L-glutamine zwitterion <-> NH4(+) + L-glutamate  (intracellular)
   Genes: COB47_0599 or MetaCyc_GH1S_610_MONOMER or MetaCyc_GH1S_1040_MONOMER or MetaCyc_GH1S_1041_MONOMER or MetaCyc_GH1S_1212_MONOMER or MetaCyc_GH1S_1849_MONOMER or MetaCyc_GH1S_1042_MONOMER or MetaCyc_GH1S_2179_MONOMER
   KEGG R00256

16. L-glutamate:NAD+ oxidoreductase (deaminating) (MNXR32818_i), EC 1.4.1.2, 1.4.1.3, 1.4.1.4
   H2O + NAD(+) + L-glutamate <-> H(+) + NADH(2-) + NH4(+) + 2-oxoglutarate  (intracellular)
   Genes: COB47_0600 or COB47_1405
   KEGG R00243

17. L-Glutamate:NADP+ oxidoreductase (deaminating) (MNXR33333_i), EC 1.4.1.13, 1.4.1.2, 1.4.1.3, 1.4.1.4
   H2O + NADP(+) + L-glutamate <-> H(+) + NH4(+) + 2-oxoglutarate + NADPH  (intracellular)
   Genes: COB47_0600 or COB47_1405 or MetaCyc_GH1S_610_MONOMER or MetaCyc_GH1S_2179_MONOMER
   KEGG R00248

18. L-Alanine:2-oxoglutarate aminotransferase (MNXR32635_i), EC 2.6.1.2
   pyruvate + L-glutamate <-> 2-oxoglutarate + L-alanine zwitterion  (intracellular)
   Genes: COB47_1405
   KEGG R00258

19. L-Asparagine amidohydrolase (MNXR842_i), EC 3.5.1.1, 3.5.1.38, 3.5.5.4
   NH4(+) + L-aspartate(1-) <-> L-asparagine zwitterion + H2O  (intracellular)
   Genes: COB47_1015
   KEGG R00485

20. Carbon-dioxide:ammonia ligase (ADP-forming,carbamate-phosphorylating) (MNXR6370_i), EC 6.3.4.16
   3 H(+) + carbamoyl phosphate(2-) + 2 ADP + phosphate <-> CO(2) + NH4(+) + H2O + 2 ATP  (intracellular)
   Genes: MetaCyc_GH1S_1040_MONOMER or MetaCyc_GH1S_1041_MONOMER or MetaCyc_GH1S_1212_MONOMER
   KEGG R00149

21. L-Citrulline:L-aspartate ligase (AMP-forming) (MNXR783_i), EC 6.3.4.5
   H(+) + diphosphate(3-) + AMP + (N(omega)-L-arginino)succinate(1-) <-> L-citrulline zwitterion + ATP + L-aspartate(1-)  (intracellular)
   Genes: COB47_1307 or MetaCyc_GH1S_1344_MONOMER
   KEGG R01954

22. 2-(Nomega-L-arginino)succinate arginine-lyase (fumarate-forming) (MNXR782_i), EC 4.3.2.1
   L-argininium(1+) + fumarate(2-) <-> (N(omega)-L-arginino)succinate(1-)  (intracellular)
   Genes: COB47_1308 or MetaCyc_GH1S_1345_MONOMER
   KEGG R01086